One subsystem of phaeogem Chrysoparadoxa australica, a genome-scale metabolic model of Chrysoparadoxa australica: 6 reactions and 21 genes.

1. UTP:alpha-D-glucose-1-phosphate uridylyltransferase
   UTP + α-D-glucopyranose 1-phosphate + H+ <-> UDP-α-D-glucose + diphosphate  (cytosol)
   Genes: (C_australica_Contig_1087_3_1) or (C_australica_Contig_99_15_1) or (C_australica_Contig_1430_2_1) or (C_australica_Contig_922_4_2) or (C_australica_Contig_3559_2_1) or (C_australica_Contig_83_21_1 and C_australica_Contig_83_20_1) or (C_australica_Contig_14915_1_1)

2. UDPglucose 4-epimerase
   UDP-α-D-glucose <-> UDP-α-D-galactose  (cytosol)
   Genes: (C_australica_Contig_96_18_2) or (C_australica_Contig_1235_1_1) or (C_australica_Contig_2481_1_1 and C_australica_Contig_10573_1_1) or (C_australica_Contig_681_9_5) or (C_australica_Contig_65_21_1) or (C_australica_Contig_13745_1_1) or (C_australica_Contig_3649_1_1)

3. UTP:alpha-D-hexose-1-phosphate uridylyltransferase
   H+ + α-D-galactose 1-phosphate + UTP <-> UDP-α-D-galactose + diphosphate  (cytosol)
   Genes: (C_australica_Contig_1087_3_1) or (C_australica_Contig_1430_2_1) or (C_australica_Contig_922_4_2) or (C_australica_Contig_83_21_1 and C_australica_Contig_83_20_1)

4. alpha-galactosidase
   stachyose + H2O -> raffinose + α-D-galactopyranose  (cytosol)
   Genes: (C_australica_Contig_264_11_1) or (C_australica_Contig_135_7_11) or (C_australica_Contig_264_11_1 and C_australica_Contig_135_7_11) or (C_australica_Contig_7791_1_1)

5. ATP:D-galactose 1-phosphotransferase
   α-D-galactopyranose + ATP <-> H+ + α-D-galactose 1-phosphate + ADP  (cytosol)
   Genes: (C_australica_Contig_267_9_2) or (C_australica_Contig_882_2_2)

6. raffinose alpha-galactosidase
   raffinose + H2O -> α-D-galactopyranose + sucrose  (cytosol)
   Genes: (C_australica_Contig_264_11_1) or (C_australica_Contig_135_7_11) or (C_australica_Contig_264_11_1 and C_australica_Contig_135_7_11)

Genes: C_australica_Contig_267_9_2, C_australica_Contig_882_2_2, C_australica_Contig_1087_3_1, C_australica_Contig_99_15_1, C_australica_Contig_1430_2_1, C_australica_Contig_922_4_2, C_australica_Contig_3559_2_1, C_australica_Contig_83_21_1, C_australica_Contig_83_20_1, C_australica_Contig_14915_1_1, C_australica_Contig_264_11_1, C_australica_Contig_135_7_11, C_australica_Contig_7791_1_1, C_australica_Contig_96_18_2, C_australica_Contig_1235_1_1, C_australica_Contig_2481_1_1, C_australica_Contig_10573_1_1, C_australica_Contig_681_9_5, C_australica_Contig_65_21_1, C_australica_Contig_13745_1_1, C_australica_Contig_3649_1_1

Subsystem: stachyose degradation